RNA processing > RNA modification > thiolation > CTU1-URM1 pathway > mercaptopyruvate sulfurtransferase (MST/RDH)
Punica granatum, MapMan bin assignment (PLAZA 5.0)

Identifier: 16.5.5.1.1
Parent bin: RNA processing > RNA modification > thiolation > CTU1-URM1 pathway

Genes assigned to this bin (1):
- PGR031G1669
